DTTP biosynthesis in Aspergillus glaucus CBS 516.65

Class: Pyrimidine metabolism. Proteins placed by automatic annotation (unreviewed entries).

Member: thymidylate synthase (EC 2.1.1.45). Genes: ASPGLDRAFT_66306 (A0A1L9VLT2)
  dUMP + (6R)-5,10-methylene-5,6,7,8-tetrahydrofolate = 7,8-dihydrofolate + dTMP [RHEA:12104]
